RNA polymerase - Staphylothermus marinus
KEGG pathway smr03020
Organism: Staphylothermus marinus (Prokaryotes > Archaea > Thermoproteota > Staphylothermus)
Derived from the reference map by orthology, which does not show that the pathway is active here.
Class: Genetic Information Processing > Transcription

## Genes
- Smar_0802: DNA-directed RNA polymerase, subunit B' / DNA-directed RNA polymerase, subunit B' [K13798; EC 2.7.7.6]
- Smar_0803: DNA-directed RNA polymerase, subunit A' [K03041; EC 2.7.7.6]
- Smar_0804: DNA-directed RNA polymerase, subunit A' [K03042; EC 2.7.7.6]
- Smar_0815: DNA-directed RNA polymerase, subunit [K03047; EC 2.7.7.6]
- [EC:2.7.7.6]
- Smar_0636: RNA polymerase, dimerisation [K03056; EC 2.7.7.6]
- Smar_0833: DNA-directed RNA polymerase, subunit E' [K03049; EC 2.7.7.6]
- Smar_0776: DNA-directed RNA polymerase, subunit F [K03051; EC 2.7.7.6]
- Smar_0909: hypothetical protein [K03052; EC 2.7.7.6]
- Smar_0801: DNA-directed RNA polymerase, subunit H [K03053; EC 2.7.7.6]
- Smar_0819: DNA-directed RNA polymerase, subunit N [K03058; EC 2.7.7.6]
- Smar_1004: conserved hypothetical protein [K00960; EC 2.7.7.6]
